L-phenylalanine biosynthesis in Solidesulfovibrio fructosivorans JJ]

Class: Amino-acid biosynthesis. Proteins placed by automatic annotation (unreviewed entries).

Sub-pathway: phenylpyruvate from prephenate
Step 1 of 1: prephenate dehydratase (EC 4.2.1.51); chorismate mutase (EC 5.4.99.5). Genes: DesfrDRAFT_2673 (E1JYH4)
  prephenate + H(+) = 3-phenylpyruvate + CO2 + H2O [RHEA:21648]
  chorismate = prephenate [RHEA:13897]
